One subsystem of phaeogem Undaria pinnatifida, a genome-scale metabolic model of Undaria pinnatifida: 5 reactions and 27 genes.

reaction | equation | compartment | EC | gene rule | PMID
2,3,4-saturated fatty acyl-CoA synthetase | a 2,3,4-saturated fatty acid + CoA + ATP -> a 2,3,4-saturated fatty acyl CoA + diphosphate + AMP | cytosol | - | (UNPIN0034CG0380) or (UNPIN0024CG0380) or (UNPIN0034CG0390) or (UNPIN0430CG0090) or (UNPIN0259CG0150) or (UNPIN0034CG0400) | -
acyl-CoA oxidase | a 2,3,4-saturated fatty acyl CoA + dioxygen -> a (2E)-2-enoyl-CoA + hydrogen peroxide | cytosol | - | (UNPIN0035CG0320) or (UNPIN0992CG0020) or (UNPIN0409CG0130) or (UNPIN0191CG0050) | -
(3S)-3-hydroxyacyl-CoA hydro-lyase | a (2E)-2-enoyl-CoA + H2O -> a 2,3,4-saturated (3S)-3-hydroxyacyl-CoA | cytosol | - | (UNPIN0820CG0050) or (UNPIN0113CG0190) or (UNPIN0373CG0020) or (UNPIN0114CG0240) or (UNPIN0571CG0010 and UNPIN0031CG0080) or (UNPIN0538CG0130) or (UNPIN1040CG0070) or (UNPIN0409CG0130) or (UNPIN0571CG0010) | -
(S)-3-hydroxyacyl-CoA:NAD+ oxidoreductase | a 2,3,4-saturated (3S)-3-hydroxyacyl-CoA + NAD+ -> a 2,3,4-saturated 3-oxoacyl-CoA + NADH + H+ | cytosol | - | (UNPIN0185CG0050) or (UNPIN0820CG0050) or (UNPIN0834CG0100) or (UNPIN0085CG0110) or (UNPIN1040CG0070) or (UNPIN1017CG0050) or (UNPIN0185CG0060) or (UNPIN0571CG0010) or (UNPIN0409CG0130) or (UNPIN0037CG0320) or (UNPIN3152CG0010 and UNPIN0050CG0210 and UNPIN2581CG0020) or (UNPIN0571CG0010 and UNPIN0031CG0080) | -
2-methylacetoacetyl-CoA thiolase [misleading] | a 2,3,4-saturated 3-oxoacyl-CoA + CoA -> a 2,3,4-saturated fatty acyl CoA + acetyl-CoA | cytosol | - | (UNPIN0409CG0130) or (UNPIN0992CG0020) or (UNPIN0820CG0050) or (UNPIN0037CG0320) | -

Subsystem: fatty acid beta-oxidation VI (peroxisome)